IMP biosynthesis via salvage pathway in Spiroplasma helicoides

Class: Purine metabolism. Proteins placed by automatic annotation (unreviewed entries).

Sub-pathway: IMP from hypoxanthine
Step 1 of 1: hypoxanthine phosphoribosyltransferase (EC 2.4.2.8). Genes: hprT (SHELI_v1c05940, A0A1B3SKV1)
  IMP + diphosphate = hypoxanthine + 5-phospho-alpha-D-ribose 1-diphosphate [RHEA:17973]
  GMP + diphosphate = guanine + 5-phospho-alpha-D-ribose 1-diphosphate [RHEA:25424]
